Cell cycle organisation > DNA replication > initiation > GINS DNA replication fork maintenance complex > component PSF2
Erigeron canadensis, MapMan bin assignment (PLAZA 5.0)

Identifier: 13.2.2.5.2
Parent bin: Cell cycle organisation > DNA replication > initiation > GINS DNA replication fork maintenance complex

Genes assigned to this bin (3):
- ECA236G5038
- ECA238G0467
- ECA240G3935
